MapMan bin: Lipid metabolism > fatty acid metabolism > mitochondrial fatty acid synthase (mtFAS) system
Species: Manihot esculenta
Database: MapMan bin assignment (MapMan store resource 540)
Identifier: 5.1.5
Parent bin: Lipid metabolism > fatty acid metabolism
Child terms with annotated genes: Lipid metabolism > fatty acid metabolism > mitochondrial fatty acid synthase (mtFAS) system > acyl carrier protein (mtACP) (4); Lipid metabolism > fatty acid metabolism > mitochondrial fatty acid synthase (mtFAS) system > phosphopantetheinyl transferase (mtPPT) (1); Lipid metabolism > fatty acid metabolism > mitochondrial fatty acid synthase (mtFAS) system > malonyl-CoA synthetase (mtMCS) (1); Lipid metabolism > fatty acid metabolism > mitochondrial fatty acid synthase (mtFAS) system > malonyl-CoA:ACP transacylase (MCAT) (1); Lipid metabolism > fatty acid metabolism > mitochondrial fatty acid synthase (mtFAS) system > ketoacyl-ACP synthase (mtKAS) (1); Lipid metabolism > fatty acid metabolism > mitochondrial fatty acid synthase (mtFAS) system > hydroxyacyl-ACP dehydratase (mtHD) (1); Lipid metabolism > fatty acid metabolism > mitochondrial fatty acid synthase (mtFAS) system > enoyl-ACP reductase (mtER) (1)

Lipid metabolism > fatty acid metabolism > mitochondrial fatty acid synthase (mtFAS) system > acyl carrier protein (mtACP) (4):
LOC110614570, LOC110622169, LOC110627505, LOC110629105

Lipid metabolism > fatty acid metabolism > mitochondrial fatty acid synthase (mtFAS) system > phosphopantetheinyl transferase (mtPPT) (1):
- LOC110620795 (L-aminoadipate-semialdehyde dehydrogenase-phosphopantetheinyl transferase)

Lipid metabolism > fatty acid metabolism > mitochondrial fatty acid synthase (mtFAS) system > malonyl-CoA synthetase (mtMCS) (1):
LOC110627022

Lipid metabolism > fatty acid metabolism > mitochondrial fatty acid synthase (mtFAS) system > malonyl-CoA:ACP transacylase (MCAT) (1):
- LOC110606257 (malonyl CoA-acyl carrier protein transacylase)

Lipid metabolism > fatty acid metabolism > mitochondrial fatty acid synthase (mtFAS) system > ketoacyl-ACP synthase (mtKAS) (1):
- LOC110630345 (3-oxoacyl-[acyl-carrier-protein] synthase, mitochondrial)

Lipid metabolism > fatty acid metabolism > mitochondrial fatty acid synthase (mtFAS) system > hydroxyacyl-ACP dehydratase (mtHD) (1):
- LOC110626755 ((R)-specific enoyl-CoA hydratase)

Lipid metabolism > fatty acid metabolism > mitochondrial fatty acid synthase (mtFAS) system > enoyl-ACP reductase (mtER) (1):
- LOC110627215 (enoyl-[acyl-carrier-protein] reductase, mitochondrial)
